Coenzyme metabolism > tetrahydrofolate metabolism > p-aminobenzoate biosynthesis > aminodeoxychorismate synthase
Secale cereale, MapMan bin assignment (PLAZA 5.0)

Identifier: 7.5.1.1
Parent bin: Coenzyme metabolism > tetrahydrofolate metabolism > p-aminobenzoate biosynthesis

Genes assigned to this bin (1):
- GWHGASIY040620
